Organism: Anaerospora hongkongensis. Proteins placed by automatic annotation (unreviewed entries).

Sub-pathway: glycine from L-serine
Step 1 of 1: glycine hydroxymethyltransferase (EC 2.1.2.1). Genes: glyA (EV210_11870, A0A4R1PPE5)
  (6R)-5,10-methylene-5,6,7,8-tetrahydrofolate + glycine + H2O = (6S)-5,6,7,8-tetrahydrofolate + L-serine [RHEA:15481]

Pathway: glycine biosynthesis (amino-acid biosynthesis) in Anaerospora hongkongensis.
